A KEGG organism pathway
Organism: Corynebacterium coyleae (Prokaryotes > Bacteria > Actinomycetota > Corynebacterium)
Projected from a reference pathway through KEGG orthologs, so not all of it need apply to this organism.

Reaction sequence 1 (genes listed for only part of it)
(1) Sulfur-carrier protein => Adenylyl-[sulfur-carrier protein]. Reaction R07459. No gene is listed for this step.
(2) Adenylyl-[sulfur-carrier protein] => Thiocarboxy-[sulfur-carrier protein]. Reaction R07461. No gene is listed for this step.
(3) New starting compound: Glycine => Iminoglycine. Glycine + Oxygen <=> Iminoglycine + Hydrogen peroxide (R07463, EC 1.4.3.19). Catalysed by glycine oxidase: hcnC (CCOY_03300).
(4) 1-Deoxy-D-xylulose 5-phosphate + Iminoglycine + Thiocarboxy-[sulfur-carrier protein] => 2-[(2R,5Z)-2-Carboxy-4-methylthiazol-5(2H)-ylidene]ethyl phosphate. 1-Deoxy-D-xylulose 5-phosphate + Iminoglycine + Thiocarboxy-[sulfur-carrier protein] <=> 2-[(2R,5Z)-2-Carboxy-4-methylthiazol-5(2H)-ylidene]ethyl phosphate + Sulfur-carrier protein + 2 H2O (R10247, EC 2.8.1.10). Catalysed by thiazole synthase: thiG (CCOY_03290).
(5) 2-[(2R,5Z)-2-Carboxy-4-methylthiazol-5(2H)-ylidene]ethyl phosphate => 2-(2-Carboxy-4-methylthiazol-5-yl)ethyl phosphate. Reaction R09977. No gene is listed for this step.
(6) New starting compound: Aminoimidazole ribotide => 4-Amino-2-methyl-5-(phosphooxymethyl)pyrimidine. Aminoimidazole ribotide + S-Adenosyl-L-methionine <=> 4-Amino-2-methyl-5-(phosphooxymethyl)pyrimidine + 5'-Deoxyadenosine + L-Methionine + Formate + CO (R03472, EC 4.1.99.17). Catalysed by phosphomethylpyrimidine synthase: thiC (CCOY_03365).
(7) 4-Amino-2-methyl-5-(phosphooxymethyl)pyrimidine => 4-Amino-5-hydroxymethyl-2-methylpyrimidine diphosphate. ATP + 4-Amino-2-methyl-5-(phosphooxymethyl)pyrimidine <=> ADP + 4-Amino-5-hydroxymethyl-2-methylpyrimidine diphosphate (R04509, EC 2.7.4.7). Catalysed by hydroxymethylpyrimidine/phosphomethylpyrimidine kinase: thiD (CCOY_02025).
(8) 4-Amino-5-hydroxymethyl-2-methylpyrimidine diphosphate + 2-(2-Carboxy-4-methylthiazol-5-yl)ethyl phosphate => Thiamin monophosphate. 4-Amino-5-hydroxymethyl-2-methylpyrimidine diphosphate + 2-(2-Carboxy-4-methylthiazol-5-yl)ethyl phosphate <=> Thiamin monophosphate + Diphosphate + CO2 (R10712, EC 2.5.1.3). Catalysed by thiamine-phosphate pyrophosphorylase: thiE (CCOY_03305).
(9) Thiamin monophosphate => Thiamin diphosphate. ATP + Thiamin monophosphate <=> ADP + Thiamin diphosphate (R00617, EC 2.7.4.16). Catalysed by thiamine-monophosphate kinase: thiL (CCOY_05850).

Reaction sequence 2 (genes listed for only part of it)
(1) 5-(2-Hydroxyethyl)-4-methylthiazole => 4-Methyl-5-(2-phosphooxyethyl)thiazole. Reaction R04448. No gene is listed for this step.
(2) New starting compound: 4-Amino-5-hydroxymethyl-2-methylpyrimidine => 4-Amino-2-methyl-5-(phosphooxymethyl)pyrimidine. ATP + 4-Amino-5-hydroxymethyl-2-methylpyrimidine <=> ADP + 4-Amino-2-methyl-5-(phosphooxymethyl)pyrimidine (R03471, EC 2.7.1.49). Catalysed by hydroxymethylpyrimidine/phosphomethylpyrimidine kinase: thiD.
(3) 4-Amino-2-methyl-5-(phosphooxymethyl)pyrimidine => 4-Amino-5-hydroxymethyl-2-methylpyrimidine diphosphate. Reaction R04509 (thiD), as in step 7 of reaction sequence 1.
(4) 4-Amino-5-hydroxymethyl-2-methylpyrimidine diphosphate + 4-Methyl-5-(2-phosphooxyethyl)thiazole => Thiamin monophosphate. 4-Amino-5-hydroxymethyl-2-methylpyrimidine diphosphate + 4-Methyl-5-(2-phosphooxyethyl)thiazole <=> Diphosphate + Thiamin monophosphate (R03223, EC 2.5.1.3). Catalysed by thiamine-phosphate pyrophosphorylase: thiE.

Further reactions
- Thiamin monophosphate => Thiamine. Thiamin monophosphate + H2O <=> Thiamine + Orthophosphate (R02135, EC 3.1.3.100). Catalysed by ribosome biogenesis GTPase / thiamine phosphate phosphatase: rsgA2 (CCOY_02930).
- Thiamin diphosphate => Thiamin monophosphate. Thiamin diphosphate + H2O <=> Thiamin monophosphate + Orthophosphate (R00615, EC 3.6.1.-). Catalysed by ribosome biogenesis GTPase / thiamine phosphate phosphatase: rsgA2.
- Thiamin diphosphate => Thiamin triphosphate. Thiamin diphosphate + ADP <=> Thiamin triphosphate + AMP (R11319, EC 2.7.4.3). Catalysed by adenylate kinase: adk (CCOY_02120).
- D-Glyceraldehyde 3-phosphate + Pyruvate => 1-Deoxy-D-xylulose 5-phosphate. Pyruvate + D-Glyceraldehyde 3-phosphate <=> 1-Deoxy-D-xylulose 5-phosphate + CO2 (R05636, EC 2.2.1.7). Catalysed by 1-deoxy-D-xylulose-5-phosphate synthase: dxs (CCOY_07205).
- [Enzyme]-cysteine + L-Cysteine => [Enzyme]-S-sulfanylcysteine. [Enzyme]-cysteine + L-Cysteine <=> [Enzyme]-S-sulfanylcysteine + L-Alanine (R07460, EC 2.8.1.7). Catalysed by cysteine desulfurase: iscS (CCOY_05485).

The pathway described above: Thiamine metabolism - Corynebacterium coyleae
KEGG pathway ccoy00730
Class: Metabolism > Metabolism of cofactors and vitamins
